Organism: Falsihalocynthiibacter arcticus. Proteins placed by automatic annotation (unreviewed entries).

Sub-pathway: XMP from xanthine
Step 1 of 1: xanthine phosphoribosyltransferase (EC 2.4.2.22); hypoxanthine phosphoribosyltransferase (EC 2.4.2.8). Genes: gpt (RC74_15400, A0A126V3M3)
  XMP + diphosphate = xanthine + 5-phospho-alpha-D-ribose 1-diphosphate [RHEA:10800]
  IMP + diphosphate = hypoxanthine + 5-phospho-alpha-D-ribose 1-diphosphate [RHEA:17973]
  GMP + diphosphate = guanine + 5-phospho-alpha-D-ribose 1-diphosphate [RHEA:25424]

Pathway: XMP biosynthesis via salvage pathway (purine metabolism) in Falsihalocynthiibacter arcticus.
